One subsystem of AGORA2 Lactobacillus salivarius ERR2221215, a genome-scale metabolic model of Lactobacillus salivarius ERR2221215, version 2.01: 3 reactions and 4 genes.
Reactions are grouped by the subsystem they have in other AGORA2 strains.

1. galactosyltransferase I (LPS core synthesis), EC 2.4.1.-
   glucosyl-inner core oligosaccharide lipid A + UDPglucose => galactosyl-glucosyl-inner core oligosaccharide lipid A + H+ + UDP  (cytoplasm)
   Genes: ERR2221215.contigs.RAST.CDS.62

2. dTDP-4-dehydrorhamnose reductase, reversible, EC 1.1.1.133
   dTDP-4-dehydro-6-deoxy-L-mannose(2-) + H+ + NADPH <=> dTDP-L-rhamnose + NADP+  (cytoplasm)
   Genes: ERR2221215.contigs.RAST.CDS.227 or ERR2221215.contigs.RAST.CDS.223

3. UDP-3-O-(3-hydroxymyristoyl)glucosamine acyltransferase, EC 2.3.1.191
   (R)-3-Hydroxytetradecanoyl-[acyl-carrier protein] + UDP-3-O-(3-hydroxytetradecanoyl)-D-glucosamine => acyl carrier protein + H+ + UDP-2,3-bis(3-hydroxytetradecanoyl)glucosamine  (cytoplasm)
   Genes: ERR2221215.contigs.RAST.CDS.184

Genes: ERR2221215.contigs.RAST.CDS.62, ERR2221215.contigs.RAST.CDS.227, ERR2221215.contigs.RAST.CDS.223, ERR2221215.contigs.RAST.CDS.184

Subsystem: Lipopolysaccharide biosynthesis